# Cytoskeleton organisation > plastid movement > accessory motility factor (KAC)

Organism: Marchantia polymorpha
Source: MapMan bin assignment (PLAZA 5.0)

Genes assigned to this bin (1):
- Mapoly0022s0156

Identifier: 20.5.2
Parent bin: Cytoskeleton organisation > plastid movement
